# Carbon fixation in photosynthetic organisms - Tolypothrix sp. PCC 7910
KEGG pathway toq00710
Organism: Tolypothrix sp. PCC 7910 (Prokaryotes > Bacteria > Cyanobacteriota > Tolypothrix)
Projected from a reference pathway through KEGG orthologs, so not all of it need apply to this organism.
Class: Metabolism > Energy metabolism

Reductive pentose phosphate cycle (Calvin cycle) (module M00165, complete in this genome):
1. CO2 + D-Ribulose 1,5-bisphosphate => 3-Phospho-D-glycerate. D-Ribulose 1,5-bisphosphate + CO2 + H2O <=> 2 3-Phospho-D-glycerate (R00024, EC 4.1.1.39). Catalysed by ribulose-bisphosphate carboxylase large chain: HCG51_21245; ribulose-bisphosphate carboxylase small chain: HCG51_21235.
2. 3-Phospho-D-glycerate => 3-Phospho-D-glyceroyl phosphate. ATP + 3-Phospho-D-glycerate <=> ADP + 3-Phospho-D-glyceroyl phosphate (R01512, EC 2.7.2.3). Catalysed by phosphoglycerate kinase: HCG51_12520.
3. 3-Phospho-D-glyceroyl phosphate => D-Glyceraldehyde 3-phosphate. D-Glyceraldehyde 3-phosphate + Orthophosphate + NAD+ <=> 3-Phospho-D-glyceroyl phosphate + NADH + H+ (R01061, EC 1.2.1.12, 1.2.1.59). Catalysed by glyceraldehyde 3-phosphate dehydrogenase (phosphorylating): gap (HCG51_17945); glyceraldehyde-3-phosphate dehydrogenase (NAD(P)+) (phosphorylating): HCG51_06105. Alternatively: D-Glyceraldehyde 3-phosphate + Orthophosphate + NADP+ <=> 3-Phospho-D-glyceroyl phosphate + NADPH + H+ (R01063, EC 1.2.1.59). Catalysed by glyceraldehyde-3-phosphate dehydrogenase (NAD(P)+) (phosphorylating): HCG51_06105.
4. D-Glyceraldehyde 3-phosphate <=> Glycerone phosphate (R01015, EC 5.3.1.1). Catalysed by triosephosphate isomerase (TIM): HCG51_24135.
5. D-Glyceraldehyde 3-phosphate + Glycerone phosphate => D-Fructose 1,6-bisphosphate. D-Fructose 1,6-bisphosphate <=> Glycerone phosphate + D-Glyceraldehyde 3-phosphate (R01068, EC 4.1.2.13). Catalysed by fructose-bisphosphate aldolase, class II: fba (HCG51_07210); fructose-bisphosphate aldolase, class I: HCG51_32630.
6. D-Fructose 1,6-bisphosphate => D-Fructose 6-phosphate. D-Fructose 1,6-bisphosphate + H2O <=> D-Fructose 6-phosphate + Orthophosphate (R00762, EC 3.1.3.11). Catalysed by fructose-1,6-bisphosphatase I: fbp (HCG51_18335); fructose-1,6-bisphosphatase II / sedoheptulose-1,7-bisphosphatase: glpX (HCG51_18385).
7. D-Fructose 6-phosphate + D-Glyceraldehyde 3-phosphate <=> D-Erythrose 4-phosphate + D-Xylulose 5-phosphate (R01067, EC 2.2.1.1). Catalysed by transketolase: tkt (HCG51_32450).
8. D-Erythrose 4-phosphate + Glycerone phosphate => Sedoheptulose 1,7-bisphosphate. Sedoheptulose 1,7-bisphosphate <=> Glycerone phosphate + D-Erythrose 4-phosphate (R01829, EC 4.1.2.13). Catalysed by fructose-bisphosphate aldolase, class II: fba; fructose-bisphosphate aldolase, class I: HCG51_32630.
9. From the product of step 7: D-Erythrose 4-phosphate + D-Fructose 6-phosphate => Sedoheptulose 7-phosphate + D-Glyceraldehyde 3-phosphate. Sedoheptulose 7-phosphate + D-Glyceraldehyde 3-phosphate <=> D-Erythrose 4-phosphate + D-Fructose 6-phosphate (R08575, EC 2.2.1.2). Catalysed by transaldolase: HCG51_17935, tal (HCG51_18330), HCG51_29480.
10. From the product of step 8: Sedoheptulose 1,7-bisphosphate => Sedoheptulose 7-phosphate. Sedoheptulose 1,7-bisphosphate + H2O <=> Sedoheptulose 7-phosphate + Orthophosphate (R01845, EC 3.1.3.11, 3.1.3.37). Catalysed by fructose-1,6-bisphosphatase II / sedoheptulose-1,7-bisphosphatase: glpX.
11. Sedoheptulose 7-phosphate + D-Glyceraldehyde 3-phosphate <=> D-Ribose 5-phosphate + D-Xylulose 5-phosphate (R01641, EC 2.2.1.1). Catalysed by transketolase: tkt.
12. D-Ribose 5-phosphate <=> D-Ribulose 5-phosphate (R01056, EC 5.3.1.6). Catalysed by ribose 5-phosphate isomerase A: rpiA (HCG51_19175).
13. From the product of step 11: D-Xylulose 5-phosphate => D-Ribulose 5-phosphate. D-Ribulose 5-phosphate <=> D-Xylulose 5-phosphate (R01529, EC 5.1.3.1). Catalysed by ribulose-phosphate 3-epimerase: HCG51_05425.
14. D-Ribulose 5-phosphate => D-Ribulose 1,5-bisphosphate. ATP + D-Ribulose 5-phosphate <=> ADP + D-Ribulose 1,5-bisphosphate (R01523, EC 2.7.1.19). Catalysed by phosphoribulokinase: HCG51_12555, HCG51_17875.

CAM (Crassulacean acid metabolism), dark (module M00168, complete in this genome):
1. Phosphoenolpyruvate + CO2 => Oxaloacetate. Orthophosphate + Oxaloacetate <=> H2O + Phosphoenolpyruvate + CO2 (R00345, EC 4.1.1.31). Catalysed by phosphoenolpyruvate carboxylase: ppc (HCG51_10120).
2. Oxaloacetate => (S)-Malate. (S)-Malate + NAD+ <=> Oxaloacetate + NADH + H+ (R00342, EC 1.1.1.37). Catalysed by malate dehydrogenase: mdh (HCG51_18290).

Compounds on the reference map, across all species:
H2O; CO2; Pyruvate; Oxaloacetate; L-Alanine; L-Aspartate; Phosphoenolpyruvate; D-Fructose 6-phosphate; Glycerone phosphate; D-Ribose 5-phosphate; D-Glyceraldehyde 3-phosphate; (S)-Malate; 3-Phospho-D-glycerate; D-Ribulose 5-phosphate; D-Xylulose 5-phosphate; 3-Phospho-D-glyceroyl phosphate; D-Erythrose 4-phosphate; D-Fructose 1,6-bisphosphate; Sedoheptulose 1,7-bisphosphate; D-Ribulose 1,5-bisphosphate; Sedoheptulose 7-phosphate

Modules complete in this genome:
CAM (Crassulacean acid metabolism), dark (M00168)
Reductive pentose phosphate cycle (Calvin cycle) (M00165)

Related pathways:
Glycolysis / Gluconeogenesis; Phenylalanine, tyrosine and tryptophan biosynthesis; Glyoxylate and dicarboxylate metabolism; Other carbon fixation pathways
